# Alanine, aspartate and glutamate metabolism - Homoserinimonas hongtaonis
KEGG pathway salc00250
Organism: Homoserinimonas hongtaonis (Prokaryotes > Bacteria > Actinomycetota > Homoserinimonas)
Genes are placed on KEGG's reference pathway by orthology. The organism may not use every step.
Class: Metabolism > Amino acid metabolism

## GABA (gamma-Aminobutyrate) shunt (module M00027, partly present)
1. L-Glutamate => 4-Aminobutanoate. L-Glutamate <=> 4-Aminobutanoate + CO2 (R00261, EC 4.1.1.15). Catalysed by glutamate decarboxylase: C2138_11355.
2. 4-Aminobutanoate <=> Succinate semialdehyde. Reaction R01648 or R10178. No gene is listed for this step.
3. Succinate semialdehyde => Succinate. Succinate semialdehyde + NAD+ + H2O <=> Succinate + NADH + H+ (R00713, EC 1.2.1.16). Catalysed by succinate-semialdehyde dehydrogenase / glutarate-semialdehyde dehydrogenase: C2138_02370, gabD2 (C2138_09375), C2138_12855. Alternatively: Succinate semialdehyde + NADP+ + H2O <=> Succinate + NADPH + H+ (R00714, EC 1.2.1.16, 1.2.1.79). Catalysed by succinate-semialdehyde dehydrogenase / glutarate-semialdehyde dehydrogenase: C2138_02370, gabD2, C2138_12855.

## Further reactions
* L-Glutamate <=> Ammonia + 2-Oxoglutarate. L-Glutamate + NADP+ + H2O <=> 2-Oxoglutarate + Ammonia + NADPH + H+ (R00248, EC 1.4.1.13, 1.4.1.4). Catalysed by glutamate dehydrogenase (NADP+): C2138_07160; glutamate synthase (NADPH) large chain: C2138_06620; glutamate synthase (NADPH) small chain: gltD (C2138_06615).
* L-Glutamine + 2-Oxoglutarate => L-Glutamate. 2 L-Glutamate + NADP+ <=> L-Glutamine + 2-Oxoglutarate + NADPH + H+ (R00114, EC 1.4.1.13). Catalysed by glutamate synthase (NADPH) large chain: C2138_06620; glutamate synthase (NADPH) small chain: gltD.
* L-Glutamate => L-Glutamine. ATP + L-Glutamate + Ammonia <=> ADP + Orthophosphate + L-Glutamine (R00253, EC 6.3.1.2). Catalysed by glutamine synthetase: C2138_02795, glnA (C2138_07135), glnA (C2138_07145), C2138_07410.
* L-Glutamine => Ammonia + L-Glutamate. L-Glutamine + H2O <=> L-Glutamate + Ammonia (R00256, EC 3.5.1.2, 6.3.5.5). Catalysed by carbamoyl-phosphate synthase large subunit: carB (C2138_06740); carbamoyl-phosphate synthase small subunit: C2138_06745; phosphoribosylformylglycinamidine synthase subunit PurQ / glutaminase: C2138_12140.
* L-Glutamine => Carbamoyl phosphate. 2 ATP + L-Glutamine + HCO3- + H2O <=> 2 ADP + Orthophosphate + L-Glutamate + Carbamoyl phosphate (R00575, EC 6.3.5.5). Catalysed by carbamoyl-phosphate synthase large subunit: carB; carbamoyl-phosphate synthase small subunit: C2138_06745.
* L-Glutamine => D-Glucosamine 6-phosphate. L-Glutamine + D-Fructose 6-phosphate <=> L-Glutamate + D-Glucosamine 6-phosphate (R00768, EC 2.6.1.16). Catalysed by glutamine---fructose-6-phosphate transaminase (isomerizing): glmS (C2138_10835).
* L-Glutamine => 5-Phosphoribosylamine. 5-Phosphoribosylamine + Diphosphate + L-Glutamate <=> L-Glutamine + 5-Phospho-alpha-D-ribose 1-diphosphate + H2O (R01072, EC 2.4.2.14). Catalysed by amidophosphoribosyltransferase: C2138_12055.
* (S)-1-Pyrroline-5-carboxylate <=> L-Glutamate. (S)-1-Pyrroline-5-carboxylate + NAD+ + 2 H2O <=> L-Glutamate + NADH + H+ (R00707, EC 1.2.1.88). Catalysed by 1-pyrroline-5-carboxylate dehydrogenase: C2138_05345; RHH-type transcriptional regulator, proline utilization regulon repressor / proline dehydrogenase / delta 1-pyrroline-5-carboxylate dehydrogenase: C2138_00295.
* (S)-1-Pyrroline-5-carboxylate <=> L-Glutamate. (S)-1-Pyrroline-5-carboxylate + NADP+ + 2 H2O <=> L-Glutamate + NADPH + H+ (R00708, EC 1.2.1.88). Catalysed by 1-pyrroline-5-carboxylate dehydrogenase: C2138_05345; RHH-type transcriptional regulator, proline utilization regulon repressor / proline dehydrogenase / delta 1-pyrroline-5-carboxylate dehydrogenase: C2138_00295.
* L-Aspartate <=> Oxaloacetate. L-Aspartate + 2-Oxoglutarate <=> Oxaloacetate + L-Glutamate (R00355, EC 2.6.1.1). Catalysed by aspartate aminotransferase: C2138_10715.
* L-Asparagine => L-Aspartate. L-Asparagine + H2O <=> L-Aspartate + Ammonia (R00485, EC 3.5.1.1). Catalysed by L-asparaginase: C2138_05410, C2138_13005, C2138_11305.
* L-Aspartate => Fumarate. L-Aspartate <=> Fumarate + Ammonia (R00490, EC 4.3.1.1). Catalysed by aspartate ammonia-lyase: aspA (C2138_04350).
* L-Aspartate <=> L-Asparagine. ATP + L-Aspartate + L-Glutamine + H2O <=> AMP + Diphosphate + L-Asparagine + L-Glutamate (R00578, EC 6.3.5.4). Catalysed by asparagine synthase (glutamine-hydrolysing): asnB (C2138_11825).
* L-Aspartate => N6-(1,2-Dicarboxyethyl)-AMP. GTP + IMP + L-Aspartate <=> GDP + Orthophosphate + N6-(1,2-Dicarboxyethyl)-AMP (R01135, EC 6.3.4.4). Catalysed by adenylosuccinate synthase: C2138_12345.
* N6-(1,2-Dicarboxyethyl)-AMP => Fumarate. N6-(1,2-Dicarboxyethyl)-AMP <=> Fumarate + AMP (R01083, EC 4.3.2.2). Catalysed by adenylosuccinate lyase: C2138_13430.
* L-Aspartate => N-Carbamoyl-L-aspartate. Carbamoyl phosphate + L-Aspartate <=> Orthophosphate + N-Carbamoyl-L-aspartate (R01397, EC 2.1.3.2). Catalysed by aspartate carbamoyltransferase catalytic subunit: C2138_06760.
* L-Aspartate => N-(L-Arginino)succinate. ATP + L-Citrulline + L-Aspartate <=> AMP + Diphosphate + N-(L-Arginino)succinate (R01954, EC 6.3.4.5). Catalysed by argininosuccinate synthase: C2138_12390.
* N-(L-Arginino)succinate => Fumarate. N-(L-Arginino)succinate <=> Fumarate + L-Arginine (R01086, EC 4.3.2.1). Catalysed by argininosuccinate lyase: argH (C2138_04685).
